Cd5
Organism: Rattus norvegicus (translated from human by orthology)
Evidence: text mining, prediction, high-throughput screens or automatic expansion of pathway diagrams; not curated as such by hand
Identifier: A0A0G2JX39

Text-mined or predicted regulation:
Egfr acts on Cd5 [NetworKIN; PMID 17570479]
Lyn (Tyrosine-protein kinase Lyn) acts on Cd5 [NetworKIN; PMID 17570479]
Prkg1 acts on Cd5 [NetworKIN; PMID 17570479]
Signalling regulators without a cited paper, each acts on Cd5: Src [Li2012]
Gata3 represses transcription of Cd5 [ExTRI, GEREDB; PMID 17357106, 19729201]
A6K9B6 induces transcription of Cd5 [GEREDB; PMID 19667090]
Myc (Myc proto-oncogene protein) induces transcription of Cd5 [ExTRI; PMID 15767564]
Nfatc1 induces transcription of Cd5 [ExTRI; PMID 21398617]
Tfap2a induces transcription of Cd5 [ExTRI; PMID 12023358]
Transcription factors without a cited paper, each regulates transcription of Cd5: A0A8I5ZY95, Jun, Sp1 [RegNetwork, TRED, DoRothEA confidence D]; A6IHU9, Egr1, Esr1 [PAZAR, DoRothEA confidence D]; Spi1 [ARACNe-GTEx, ENCODE-proximal, PAZAR, DoRothEA confidence D]